A KEGG organism pathway
Organism: Klebsiella africana (Prokaryotes > Bacteria > Enterobacteria > Klebsiella)
Derived from the reference map by orthology, which does not show that the pathway is active here.

## Reactions
* L-Tyrosine <=> 3-(4-Hydroxyphenyl)pyruvate. L-Tyrosine + 2-Oxoglutarate <=> 3-(4-Hydroxyphenyl)pyruvate + L-Glutamate (R00734, EC 2.6.1.1, 2.6.1.57, 2.6.1.9). Catalysed by aspartate aminotransferase: LGL98_16500; histidinol-phosphate aminotransferase: hisC (LGL98_08360); aromatic-amino-acid transaminase: tyrB (LGL98_23475).
* Prephenate => 3-(4-Hydroxyphenyl)pyruvate. Prephenate + NAD+ <=> 3-(4-Hydroxyphenyl)pyruvate + CO2 + NADH + H+ (R01728, EC 1.3.1.12). Catalysed by chorismate mutase / prephenate dehydrogenase: tyrA (LGL98_06035).

Name of this pathway: Novobiocin biosynthesis - Klebsiella africana
KEGG pathway kar00401
Class: Metabolism > Biosynthesis of other secondary metabolites
